Isoleucine, leucine, valine biosynthesis in Aquifex aeolicus VF5

Genome GCF_000008625.1 (Aquificota); 9 of 11 orthologous groups present.

- IlvB, Acetolactate synthase large subunit (COG0028; EC 2.2.1.6): AQ_RS01845 (WP_010880257.1, 585 aa)
- IlvH, Acetolactate synthase small subunit (COG0440; EC 2.2.1.6): AQ_RS07250 (WP_010881207.1, 192 aa)
- IlvC, Ketol-acid reductoisomerase (COG0059; EC 1.1.1.86): AQ_RS04875 (WP_010880791.1, 333 aa)
- IlvD, Dihydroxyacid dehydratase (COG0129; EC 4.2.1.9): AQ_RS03285 (WP_010880508.1, 555 aa)
- LeuA, Isopropylmalate synthase (COG0119; EC 2.3.3.13): AQ_RS01425 (WP_010880180.1, 528 aa), AQ_RS08180 (WP_164930807.1, 520 aa)
- LeuC, 3-isopropylmalate dehydratase large subunit (COG0065; EC 4.2.1.33): AQ_RS03705 (WP_010880579.1, 432 aa)
- LeuD, 3-isopropylmalate dehydratase small subunit (COG0066; EC 4.2.1.33): AQ_RS05495 (WP_024015095.1, 166 aa)
- IlvE, Branched-chain amino acid aminotransferase (COG0115; EC 2.6.1.42): AQ_RS06250 (WP_010881041.1, 245 aa), AQ_RS07435 (WP_164930783.1, 305 aa)
- AspB, Alanine aminotransferase (COG0436; EC 2.6.1.2): AQ_RS01110 (WP_010880128.1, 387 aa), AQ_RS01725 (WP_010880235.1, 373 aa), AQ_RS07735 (WP_010881286.1, 394 aa), AQ_RS08200 (WP_010881369.1, 414 aa)
Not found in this genome: IlvA (COG1171), TyrB (COG1448)
